Organism: Rattus norvegicus (translated from human by orthology)
Evidence: text mining, prediction, high-throughput screens or automatic expansion of pathway diagrams; not curated as such by hand

Text-mined or predicted regulation:
A0A8I5Y5L2 acts on [this gene product] [Sparser; PMID 21177870]
Gli2 represses transcription of [this gene product] [TFactS, DoRothEA confidence D; PMID 14691458]
Transcription factors without a cited paper, each regulates transcription of [this gene product]: A0A8I5ZMQ8, E2f4, Egr1, Ets1, Fos, Foxa1, Gata2, Gata3, Hnf4a, Mitf, Runx1, Tfap2c, Tp53 [PAZAR, DoRothEA confidence D]; A6JL80 [ARACNe-GTEx, ReMap, DoRothEA confidence C]; Bach2, Creb3l1, Etv4, Nr5a2, Rbpj, Sox9, Srebf1, Zfp318 [ReMap, DoRothEA confidence D]
Phosphorylation at Ser189 by Mapkapk5 [REACH; PMID 28252035]; A0A8I5Y5L2 [Sparser; PMID 21177870]; Pak3 [Reactome]; Xpo1 [Reactome]

Target: Mapk6
Identifier: P27704
Protein name: Mitogen-activated protein kinase 6